Organism: Pan paniscus
Source: Rat Genome Database Pathway Ontology annotations
Evidence codes: ISO sequence orthology

Genes annotated directly: ISO from SMPDB (30):
- PCSK2 (proprotein convertase subtilisin/kexin type 2)
- FXYD2 (FXYD domain containing ion transport regulator 2)
- ADRA1A (adrenoceptor alpha 1A)
- HTR1A (5-hydroxytryptamine receptor 1A)
- ATP1A3 (ATPase Na+/K+ transporting subunit alpha 3)
- SCN1B (sodium voltage-gated channel beta subunit 1)
- CHRNA4 (cholinergic receptor nicotinic alpha 4 subunit)
- CACNA1A (calcium voltage-gated channel subunit alpha1 A)
- OPRM1 (opioid receptor mu 1)
- ATP1B2 (ATPase Na+/K+ transporting subunit beta 2)
- SLC6A3 (solute carrier family 6 member 3)
- ATP1B1 (ATPase Na+/K+ transporting subunit beta 1)
- KCND2 (potassium voltage-gated channel subfamily D member 2)
- GRIN2A (glutamate ionotropic receptor NMDA type subunit 2A)
- CACNA2D2 (calcium voltage-gated channel auxiliary subunit alpha2delta 2)
- ATP1B3 (ATPase Na+/K+ transporting subunit beta 3)
- GRIN3A (glutamate ionotropic receptor NMDA type subunit 3A)
- DRD1 (dopamine receptor D1)
- SCN10A (sodium voltage-gated channel alpha subunit 10)
- ATP1B4 (ATPase Na+/K+ transporting family member beta 4)
- KCNIP2 (potassium voltage-gated channel interacting protein 2)
- SLC6A2 (solute carrier family 6 member 2)
- GRIN1 (glutamate ionotropic receptor NMDA type subunit 1)
- ATP1A4 (ATPase Na+/K+ transporting subunit alpha 4)
- ATP1A1 (ATPase Na+/K+ transporting subunit alpha 1)
- ATP1A2 (ATPase Na+/K+ transporting subunit alpha 2)
- SLC6A4 (solute carrier family 6 member 4)
- CACNB1 (calcium voltage-gated channel auxiliary subunit beta 1)
- POMC (proopiomelanocortin)
- CHRNB2 (cholinergic receptor nicotinic beta 2 subunit)

Pathway: oxycodone pharmacodynamics pathway
The pathway of oxycodone-target interaction and of the biochemical or physiological responses to drug. It is thought to act on different opioid receptors in different situations. Genetic variations can cause differences in the response of the organism to the drug.
Identifier: PW:0002446
Parent terms: is a oxycodone drug pathway
